# Protein biosynthesis > ribosome biogenesis > small ribosomal subunit (SSU) > SSU proteome > component RPS23

Organism: Fragaria vesca
Source: MapMan bin assignment (PLAZA 5.0)

Genes assigned to this bin (3):
- FvH4_6g27250
- FvH4_5g32110
- FvH4_3g33640

Identifier: 17.1.3.1.24
Parent bin: Protein biosynthesis > ribosome biogenesis > small ribosomal subunit (SSU) > SSU proteome
